Path2Models BMID000000141780: Aflatoxin biosynthesis
Organism: Botryotinia fuckeliana (strain B05.10)
1 reaction and 1 gene.
The model assigns no subsystems; reactions are grouped by the KEGG pathway of their KEGG reaction, so a group may be only a fragment of its pathway. Arrows are two-way because the pipeline did not curate directions.

- H(+) + malonyl-CoA(5-) + ADP + phosphate <=> acetyl-CoA(4-) + ATP + bicarbonate in the intracellular. Acetyl-CoA:carbon-dioxide ligase (ADP-forming) (EC 6.4.1.2), encoded by BC1G_11289. KEGG R00742.